Cell wall organisation > hemicellulose > xylan > biosynthesis > galacturonosyltransferase
Ananas comosus, MapMan bin assignment (PLAZA 5.0)

Identifier: 21.2.2.1.1
Parent bin: Cell wall organisation > hemicellulose > xylan > biosynthesis

Genes assigned to this bin (8):
Aco001820, Aco002511, LOC109708247, LOC109708665, LOC109711549, LOC109714935, LOC109719914, LOC109726136
